Target: NINJ2
Organism: Homo sapiens
Evidence: text mining, prediction, high-throughput screens or automatic expansion of pathway diagrams; not curated as such by hand
Identifier: Q9NZG7
Protein name: Ninjurin-2

Text-mined or predicted regulation:
- Transcription factors without a cited paper, each regulates transcription of NINJ2: BACH1, BACH2, CREB3, HES1, NFE2L1, SOX13 [ReMap, DoRothEA confidence D]; CEBPA, CTCF, E2F1, EGR1, ETS1, FOS, FOXA1, GATA2, GATA3, HNF4A, MITF, STAT1, TAL1, TFAP2C [PAZAR, DoRothEA confidence D]; HHEX [ARACNe-GTEx, ReMap, DoRothEA confidence C]; SPI1 [ARACNe-GTEx, PAZAR, DoRothEA confidence D]; TP53 [RegNetwork, TRED, DoRothEA confidence D]